Organism: Megasphaera cerevisiae DSM 20462. Proteins placed by automatic annotation (unreviewed entries).

Member. Genes: AB840_01685 (A0A0J6WYC0)
  C-terminal L-cysteinyl-[HypE protein] + carbamoyl phosphate + ATP + H2O = C-terminal S-carboxamide-L-cysteinyl-[HypE protein] + AMP + phosphate + diphosphate + H(+) [RHEA:55636]

Pathway: [NiFe] hydrogenase maturation (protein modification) in Megasphaera cerevisiae DSM 20462.
